Organism: Verminephrobacter eiseniae EF01-2. Proteins placed by automatic annotation (unreviewed entries).

Sub-pathway: formate from formaldehyde (glutathione route)
Step 1 of 3: S-(hydroxymethyl)glutathione synthase (EC 4.4.1.22). Genes: gfa (Veis_4024, A1WQ22)
  S-(hydroxymethyl)glutathione = glutathione + formaldehyde [RHEA:22488]

Pathway: formaldehyde degradation (one-carbon metabolism) in Verminephrobacter eiseniae EF01-2.
